LOC103834403 targets
Brassica rapa, PlantRegMap

Method: promoter motif matches that lie in conserved elements or pass the FunTFBS conservation filter

Targets with a functional binding site (FunTFBS) (413):
LOC103827664 LOC103827771 LOC103827782 LOC103827784 LOC103827950 LOC103828107 LOC103828122 LOC103828156 LOC103828206 LOC103828276 LOC103828495 LOC103828574 LOC103828628 LOC103828669 LOC103828734 LOC103829077 LOC103829132 LOC103829584 LOC103829734 LOC103829908 LOC103829980 LOC103830124 LOC103830260 LOC103830321 LOC103830389
LOC103830492 LOC103830710 LOC103830711 LOC103830925 LOC103830979 LOC103831222 LOC103831627 LOC103831647 LOC103831648 LOC103831761 LOC103831784 LOC103831892 LOC103831895 LOC103831946 LOC103832119 LOC103832143 LOC103832174 LOC103832194 LOC103832227 LOC103832369 LOC103832409 LOC103832477 LOC103832566 LOC103832680 LOC103833004
LOC103833139 LOC103833199 LOC103833443 LOC103833701 LOC103833816 LOC103833869 LOC103833932 LOC103833991 LOC103834109 LOC103834269 LOC103834293 LOC103834373 LOC103834447 LOC103834563 LOC103834839 LOC103834933 LOC103835035 LOC103835139 LOC103835140 LOC103835144 LOC103835281 LOC103835483 LOC103835663 LOC103835743 LOC103835781
LOC103835783 LOC103835858 LOC103836099 LOC103836256 LOC103836348 LOC103836415 LOC103836526 LOC103836575 LOC103836707 LOC103836718 LOC103836719 LOC103836866 LOC103836873 LOC103837062 LOC103837378 LOC103837563 LOC103837564 LOC103837671 LOC103837672 LOC103837819 LOC103837918 LOC103838167 LOC103838246 LOC103838585 LOC103838690
LOC103838898 LOC103839182 LOC103839200 LOC103839269 LOC103839514 LOC103839521 LOC103839540 LOC103840188 LOC103840252 LOC103840383 LOC103840410 LOC103840511 LOC103840606 LOC103841002 LOC103841026 LOC103841134 LOC103841232 LOC103841433 LOC103841452 LOC103841690 LOC103841694 LOC103841762 LOC103842108 LOC103842187 LOC103842254
LOC103842317 LOC103842401 LOC103842404 LOC103842405 LOC103842481 LOC103842484 LOC103842494 LOC103842561 LOC103842673 LOC103842862 LOC103842870 LOC103842877 LOC103843017 LOC103843355 LOC103843363 LOC103843432 LOC103843434 LOC103843457 LOC103843697 LOC103843706 LOC103844067 LOC103844098 LOC103844120 LOC103844188 LOC103844351
LOC103844505 LOC103844524 LOC103844536 LOC103844673 LOC103844776 LOC103844824 LOC103845017 LOC103845249 LOC103845415 LOC103845416 LOC103845423 LOC103845424 LOC103845511 LOC103845536 LOC103845582 LOC103845706 LOC103845708 LOC103846048 LOC103846087 LOC103846538 LOC103846697 LOC103846717 LOC103846719 LOC103846800 LOC103846801
LOC103846816 LOC103846817 LOC103846860 LOC103847050 LOC103847090 LOC103847160 LOC103847293 LOC103847328 LOC103847417 LOC103847462 LOC103847464 LOC103847478 LOC103847483 LOC103847692 LOC103847726 LOC103847934 LOC103848751 LOC103848917 LOC103849168 LOC103849758 LOC103850169 LOC103850171 LOC103850206 LOC103850291 LOC103850524
LOC103850526 LOC103850865 LOC103850985 LOC103851059 LOC103851075 LOC103851094 LOC103851432 LOC103851554 LOC103851555 LOC103851660 LOC103851868 LOC103851929 LOC103852063 LOC103852637 LOC103852824 LOC103853175 LOC103853179 LOC103853547 LOC103853915 LOC103853935 LOC103853978 LOC103854030 LOC103854112 LOC103854114 LOC103854241
LOC103854324 LOC103855006 LOC103855183 LOC103855359 LOC103855466 LOC103855483 LOC103855661 LOC103855699 LOC103855915 LOC103856001 LOC103856134 LOC103856296 LOC103856347 LOC103856353 LOC103856450 LOC103856489 LOC103856502 LOC103856529 LOC103856609 LOC103856978 LOC103857105 LOC103857195 LOC103857253 LOC103857399 LOC103857402
LOC103857450 LOC103857679 LOC103857686 LOC103857781 LOC103857850 LOC103857917 LOC103857969 LOC103858017 LOC103858253 LOC103858257 LOC103858561 LOC103858669 LOC103858745 LOC103858746 LOC103858823 LOC103858829 LOC103859185 LOC103859186 LOC103859531 LOC103859987 LOC103860242 LOC103860271 LOC103860313 LOC103860327 LOC103860430
LOC103860589 LOC103860878 LOC103860920 LOC103861030 LOC103861077 LOC103861234 LOC103861343 LOC103861470 LOC103861513 LOC103861917 LOC103862044 LOC103862120 LOC103862122 LOC103862123 LOC103862311 LOC103862336 LOC103862364 LOC103862470 LOC103862498 LOC103862711 LOC103862738 LOC103862822 LOC103862882 LOC103863005 LOC103863007
LOC103863255 LOC103863361 LOC103863505 LOC103863666 LOC103864016 LOC103864038 LOC103864039 LOC103864052 LOC103864242 LOC103864311 LOC103864322 LOC103864323 LOC103864426 LOC103864484 LOC103864494 LOC103864731 LOC103864913 LOC103865153 LOC103865249 LOC103865490 LOC103865584 LOC103865665 LOC103865722 LOC103865723 LOC103865793
LOC103865870 LOC103865978 LOC103866052 LOC103866149 LOC103866189 LOC103866199 LOC103866306 LOC103866403 LOC103866432 LOC103866482 LOC103866484 LOC103866667 LOC103866916 LOC103867112 LOC103867379 LOC103867525 LOC103867664 LOC103867665 LOC103867989 LOC103868019 LOC103868028 LOC103868029 LOC103868036 LOC103868065 LOC103868299
LOC103868303 LOC103868317 LOC103868323 LOC103868325 LOC103868407 LOC103868435 LOC103868819 LOC103868901 LOC103868902 LOC103868940 LOC103868991 LOC103869513 LOC103869937 LOC103869964 LOC103869994 LOC103870060 LOC103870106 LOC103870120 LOC103870185 LOC103870332 LOC103870442 LOC103870443 LOC103870792 LOC103870793 LOC103871027
LOC103871074 LOC103871347 LOC103871430 LOC103871531 LOC103871649 LOC103871787 LOC103871821 LOC103871843 LOC103871913 LOC103872167 LOC103872329 LOC103872401 LOC103872419 LOC103872532 LOC103872597 LOC103872601 LOC103872729 LOC103873017 LOC103873236 LOC103873237 LOC103873468 LOC103873741 LOC103873836 LOC103873874 LOC103873937
LOC103873938 LOC103873993 LOC103874012 LOC103874198 LOC103874318 LOC103874499 LOC103874677 LOC103875054 LOC103875110 LOC103875112 LOC103875263 TRNAD-GUC TRNAY-GUA

Targets with a motif in a conserved element (594):
LOC103249166 LOC103827504 LOC103827579 LOC103827616 LOC103827636 LOC103827739 LOC103827810 LOC103827954 LOC103828008 LOC103828118 LOC103828273 LOC103828388 LOC103828410 LOC103828421 LOC103828679 LOC103828690 LOC103828782 LOC103829197 LOC103829201 LOC103829272 LOC103829277 LOC103829454 LOC103829480 LOC103829505 LOC103829516
LOC103829559 LOC103829622 LOC103829661 LOC103829662 LOC103829733 LOC103829741 LOC103829945 LOC103829982 LOC103830036 LOC103830048 LOC103830172 LOC103830355 LOC103830395 LOC103830398 LOC103830433 LOC103830479 LOC103830560 LOC103830821 LOC103830907 LOC103830963 LOC103831029 LOC103831150 LOC103831192 LOC103831242 LOC103831244
LOC103831257 LOC103831284 LOC103831309 LOC103831426 LOC103831429 LOC103831463 LOC103831524 LOC103831561 LOC103831596 LOC103831710 LOC103831716 LOC103831793 LOC103831796 LOC103831866 LOC103831872 LOC103831934 LOC103832111 LOC103832142 LOC103832228 LOC103832375 LOC103832432 LOC103832480 LOC103832481 LOC103832491 LOC103832503
LOC103832506 LOC103832556 LOC103832557 LOC103832560 LOC103832583 LOC103832639 LOC103832919 LOC103833019 LOC103833194 LOC103833512 LOC103833703 LOC103833989 LOC103834188 LOC103834191 LOC103834192 LOC103834400 LOC103834437 LOC103834481 LOC103834483 LOC103834532 LOC103834693 LOC103834702 LOC103834812 LOC103834961 LOC103834966
LOC103835069 LOC103835488 LOC103835631 LOC103835673 LOC103835714 LOC103835724 LOC103835896 LOC103835988 LOC103835990 LOC103836010 LOC103836140 LOC103836316 LOC103836328 LOC103836402 LOC103836414 LOC103836470 LOC103836471 LOC103836506 LOC103836508 LOC103836699 LOC103836968 LOC103837001 LOC103837069 LOC103837159 LOC103837226
LOC103837297 LOC103837334 LOC103837509 LOC103837511 LOC103837613 LOC103837827 LOC103837881 LOC103837892 LOC103838149 LOC103838642 LOC103838691 LOC103838863 LOC103838879 LOC103838894 LOC103838910 LOC103839246 LOC103839274 LOC103839415 LOC103839482 LOC103839509 LOC103839513 LOC103839604 LOC103839644 LOC103839821 LOC103839936
LOC103840186 LOC103840192 LOC103840220 LOC103840374 LOC103840496 LOC103840558 LOC103840624 LOC103840643 LOC103840644 LOC103840650 LOC103840758 LOC103840782 LOC103840814 LOC103840934 LOC103841140 LOC103841289 LOC103841392 LOC103841477 LOC103841537 LOC103841544 LOC103841545 LOC103841613 LOC103841707 LOC103841949 LOC103841980
LOC103842166 LOC103842184 LOC103842245 LOC103842297 LOC103842325 LOC103842380 LOC103842426 LOC103842785 LOC103842840 LOC103842850 LOC103842882 LOC103842961 LOC103843035 LOC103843119 LOC103843184 LOC103843348 LOC103843400 LOC103843426 LOC103843433 LOC103843439 LOC103843499 LOC103843710 LOC103843958 LOC103843980 LOC103844017
LOC103844113 LOC103844176 LOC103844386 LOC103844503 LOC103844573 LOC103844687 LOC103844757 LOC103844901 LOC103844930 LOC103844939 LOC103845047 LOC103845117 LOC103845244 LOC103845272 LOC103845293 LOC103845296 LOC103845395 LOC103845418 LOC103845593 LOC103845594 LOC103845602 LOC103845694 LOC103845758 LOC103845815 LOC103845835
LOC103845908 LOC103846050 LOC103846130 LOC103846131 LOC103846255 LOC103846348 LOC103846349 LOC103846433 LOC103846463 LOC103846598 LOC103846604 LOC103846617 LOC103846737 LOC103846774 LOC103846793 LOC103846799 LOC103846878 LOC103846904 LOC103847001 LOC103847086 LOC103847088 LOC103847171 LOC103847177 LOC103847210 LOC103847347
LOC103847407 LOC103847413 LOC103847414 LOC103847420 LOC103847424 LOC103847470 LOC103847528 LOC103847531 LOC103847564 LOC103847578 LOC103847648 LOC103847714 LOC103847982 LOC103847985 LOC103848020 LOC103848030 LOC103848147 LOC103848737 LOC103848738 LOC103848747 LOC103848909 LOC103849146 LOC103849292 LOC103849333 LOC103849344
LOC103849554 LOC103849638 LOC103849881 LOC103850061 LOC103850138 LOC103850248 LOC103850308 LOC103850318 LOC103850461 LOC103850725 LOC103850776 LOC103850834 LOC103850960 LOC103850974 LOC103850981 LOC103850987 LOC103851005 LOC103851096 LOC103851098 LOC103851121 LOC103851149 LOC103851228 LOC103851320 LOC103851410 LOC103851412
LOC103851657 LOC103851742 LOC103851886 LOC103851941 LOC103851966 LOC103852152 LOC103852398 LOC103852548 LOC103852554 LOC103852564 LOC103852669 LOC103852896 LOC103852921 LOC103852978 LOC103852999 LOC103853029 LOC103853046 LOC103853241 LOC103853407 LOC103853688 LOC103853905 LOC103854145 LOC103854220 LOC103854221 LOC103854565
LOC103854859 LOC103854974 LOC103855212 LOC103855224 LOC103855255 LOC103855290 LOC103855431 LOC103855455 LOC103855458 LOC103855569 LOC103855586 LOC103855696 LOC103855718 LOC103855798 LOC103855876 LOC103855889 LOC103855894 LOC103855911 LOC103855997 LOC103855999 LOC103856089 LOC103856091 LOC103856184 LOC103856249 LOC103856311
LOC103856320 LOC103856402 LOC103856403 LOC103856425 LOC103856426 LOC103856487 LOC103856534 LOC103856593 LOC103856655 LOC103856670 LOC103856897 LOC103856956 LOC103856961 LOC103856969 LOC103857175 LOC103857178 LOC103857200 LOC103857201 LOC103857349 LOC103857441 LOC103857447 LOC103857478 LOC103857479 LOC103857525 LOC103857547
LOC103857668 LOC103857669 LOC103857670 LOC103857734 LOC103857741 LOC103857787 LOC103857966 LOC103858112 LOC103858198 LOC103858534 LOC103858614 LOC103858703 LOC103858723 LOC103858730 LOC103858917 LOC103858964 LOC103858967 LOC103859108 LOC103859161 LOC103859175 LOC103859214 LOC103859238 LOC103859252 LOC103859414 LOC103859608
LOC103859690 LOC103859890 LOC103859900 LOC103860019 LOC103860118 LOC103860127 LOC103860317 LOC103860318 LOC103860382 LOC103860421 LOC103860435 LOC103860678 LOC103860725 LOC103860788 LOC103860860 LOC103860937 LOC103860939 LOC103860948 LOC103860950 LOC103860968 LOC103861057 LOC103861081 LOC103861224 LOC103861332 LOC103861348
LOC103861419 LOC103861422 LOC103861631 LOC103861678 LOC103861749 LOC103861787 LOC103861819 LOC103861877 LOC103862267 LOC103862294 LOC103862295 LOC103862431 LOC103862440 LOC103862774 LOC103862775 LOC103862846 LOC103862857 LOC103863020 LOC103863023 LOC103863107 LOC103863108 LOC103863109 LOC103863118 LOC103863187 LOC103863212
LOC103863228 LOC103863232 LOC103863278 LOC103863279 LOC103863386 LOC103863606 LOC103863734 LOC103863746 LOC103863776 LOC103863895 LOC103863951 LOC103864050 LOC103864321 LOC103864361 LOC103864466 LOC103864587 LOC103864666 LOC103864860 LOC103864919 LOC103865004 LOC103865291 LOC103865437 LOC103865477 LOC103865518 LOC103865519
LOC103865588 LOC103865589 LOC103865618 LOC103865790 LOC103865812 LOC103865864 LOC103866015 LOC103866024 LOC103866241 LOC103866309 LOC103866351 LOC103866366 LOC103866370 LOC103866429 LOC103866577 LOC103866679 LOC103866786 LOC103866870 LOC103866876 LOC103866978 LOC103866995 LOC103867038 LOC103867039 LOC103867051 LOC103867092
LOC103867094 LOC103867174 LOC103867299 LOC103867344 LOC103867390 LOC103867599 LOC103867653 LOC103867947 LOC103868004 LOC103868043 LOC103868122 LOC103868386 LOC103868586 LOC103868666 LOC103868672 LOC103868679 LOC103868816 LOC103868913 LOC103868920 LOC103869220 LOC103869298 LOC103869337 LOC103869463 LOC103869530 LOC103869552
LOC103869731 LOC103869852 LOC103869892 LOC103869902 LOC103869911 LOC103869945 LOC103869957 LOC103870134 LOC103870301 LOC103870321 LOC103870574 LOC103870611 LOC103870623 LOC103870866 LOC103870970 LOC103871129 LOC103871131 LOC103871202 LOC103871216 LOC103871507 LOC103871511 LOC103871513 LOC103871526 LOC103871527 LOC103871628
LOC103871832 LOC103871906 LOC103871979 LOC103872051 LOC103872410 LOC103872456 LOC103872462 LOC103872529 LOC103872633 LOC103872661 LOC103872718 LOC103872819 LOC103872820 LOC103872830 LOC103873085 LOC103873122 LOC103873153 LOC103873576 LOC103873624 LOC103873743 LOC103873821 LOC103873899 LOC103873956 LOC103873957 LOC103873959
LOC103873999 LOC103874050 LOC103874084 LOC103874158 LOC103874336 LOC103874351 LOC103874413 LOC103874688 LOC103874994 LOC103875098 LOC103875194 LOC103875259 LOC103875260 MIR172A MIR5725 TRNAA-CGC TRNAF-GAA TRNAG-GCC TRNAN-GUU
